RNA processing > mRNA silencing > miRNA pathway > miRNA biogenesis > methyltransferase (HEN1)
Arabidopsis thaliana, MapMan bin assignment (MapMan store resource 532)

Identifier: 16.5.2.1.8
Parent bin: RNA processing > mRNA silencing > miRNA pathway > miRNA biogenesis

Genes assigned to this bin (2):
- AT4G20920 (double-stranded RNA-binding domain (DsRBD)-containing protein)
- HEN1 (double-stranded RNA binding protein-related / DsRBD protein-like protein)
